Autophagy - other - Octopus bimaculoides (California two-spot octopus)
KEGG pathway obi04136
Organism: Octopus bimaculoides (California two-spot octopus) (Eukaryotes > Animals > other Protostomes > Mollusks)
Genes are placed on KEGG's reference pathway by orthology. The organism may not use every step.
Class: Cellular Processes > Transport and catabolism

## Interactions and regulation (reference wiring, genes placed by orthology)
  Key: -> activation, -| inhibition, => induced expression, =| repressed expression, --- binding, -+- dissociation, ..> indirect effect, -/- lost interaction, ... state change.
  106869827 [RAPTOR] --- 106870424 [MTOR]
  106870424 [MTOR] --- 106877696 [MLST8]
  the complex of 106869827 [RAPTOR] + 106870424 [MTOR] + 106877696 [MLST8] -| the complex of 106876056 [ULK2] + 106871588 [ATG13] + 106874664 [ATG101] (phosphorylation)
  the complex of 106869827 [RAPTOR] + 106870424 [MTOR] + 106877696 [MLST8] -> 106870712 [IGBP1]
  106870712 [IGBP1] -> 106882003 [PPP2C]/106882016 [PPP2C]
  106882003 [PPP2C]/106882016 [PPP2C] -| the complex of 106876056 [ULK2] + 106871588 [ATG13] + 106874664 [ATG101] (dephosphorylation)
  106876056 [ULK2] -> 106871588 [ATG13]
  106871588 [ATG13] --- 106874664 [ATG101]
  106868964 [PIK3C3] -> 1-Phosphatidyl-D-myo-inositol (phosphorylation)
  106874580 [ATG10L] -> 106871637 [ATG12]
  106876337 [ATG5] --- 106871637 [ATG12]
  106882625 [ATG16L1] --- the complex of 106871637 [ATG12] + 106876337 [ATG5]
  the complex of 106882625 [ATG16L1] + 106871637 [ATG12] + 106876337 [ATG5] -> 106873160 [GABARAP]/106874365 [GABARAP] (indirect effect)
  the complex of 106882625 [ATG16L1] + 106871637 [ATG12] + 106876337 [ATG5] -> 106877727 [ATG3]
  106877727 [ATG3] -> 106873160 [GABARAP]/106874365 [GABARAP]
  106877415 [ATG4] -> 106873160 [GABARAP]/106874365 [GABARAP]
  106877415 [ATG4] -| the complex of 106873160 [GABARAP]/106874365 [GABARAP] + Phosphatidylethanolamine
  106880300 [ATG7] -> 106871637 [ATG12]; 106873160 [GABARAP]/106874365 [GABARAP]

## Genes
  106869827: LOW QUALITY PROTEIN: regulatory-associated protein of mTOR-like [K07204]
  106870424: serine/threonine-protein kinase mTOR isoform X1 [K07203; EC 2.7.11.1]
  106877696: target of rapamycin complex subunit lst8 isoform X1 [K08266]
  106876056: serine/threonine-protein kinase ULK2 [K08269; EC 2.7.11.1]
  106871588: autophagy-related protein 13 [K08331]
  106874664: autophagy-related protein 101 [K19730]
  106870712: immunoglobulin-binding protein 1 [K17606]
  106882003: serine/threonine-protein phosphatase PP2A [K04382; EC 3.1.3.16]
  106882016: serine/threonine-protein phosphatase PP2A [K04382; EC 3.1.3.16]
  106871037: autophagy-related protein 9A [K17907]
  106870186: autophagy-related protein 2 homolog B [K17906]
  106875830: WD repeat domain phosphoinositide-interacting protein 2 isoform X1 [K17908]
  106883798: beclin-1 [K08334]
  106868964: phosphatidylinositol 3-kinase catalytic subunit type 3 [K00914; EC 2.7.1.137]
  106873538: phosphoinositide 3-kinase regulatory subunit 4 [K08333; EC 2.7.11.1]
  106871637: ubiquitin-like protein ATG12 [K08336]
  106876337: autophagy protein 5 [K08339]
  106882625: autophagy-related protein 16 isoform X1 [K17890]
  106880300: ubiquitin-like modifier-activating enzyme ATG7 [K08337]
  106874580: ubiquitin-like-conjugating enzyme ATG10 isoform X2 [K17888]
  106877727: ubiquitin-like-conjugating enzyme ATG3 [K08343]
  106873160: gamma-aminobutyric acid receptor-associated protein [K08341]
  106874365: gamma-aminobutyric acid receptor-associated protein-like 2 [K08341]
  106877415: cysteine protease ATG4B [K08342; EC 3.4.22.-]
